Pathway: O-Antigen nucleotide sugar biosynthesis - Collinsella aerofaciens
KEGG pathway caer00541
Organism: Collinsella aerofaciens (Prokaryotes > Bacteria > Actinomycetota > Collinsella)
The steps and any description are KEGG's general ones. This genome's genes are matched to them by orthology.
Class: Metabolism > Glycan biosynthesis and metabolism

dTDP-L-Rha biosynthesis, Glc-1P => dTDP-L-Rha (module M00793, complete in this genome):
Step 1: D-Glucose 1-phosphate => dTDP-glucose. dTTP + D-Glucose 1-phosphate <=> Diphosphate + dTDP-glucose (R02328, EC 2.7.7.24). Catalysed by glucose-1-phosphate thymidylyltransferase: rfbA (CSV91_03730).
Step 2: dTDP-glucose => dTDP-4-oxo-6-deoxy-D-glucose. dTDP-glucose <=> dTDP-4-oxo-6-deoxy-D-glucose + H2O (R06513, EC 4.2.1.46). Catalysed by dTDP-glucose 4,6-dehydratase: rfbB (CSV91_03715).
Step 3: dTDP-4-oxo-6-deoxy-D-glucose <=> dTDP-4-dehydro-beta-L-rhamnose (R06514, EC 5.1.3.13). Catalysed by dTDP-4-dehydrorhamnose 3,5-epimerase/reductase: CSV91_03710.
Step 4: dTDP-4-dehydro-beta-L-rhamnose => dTDP-L-rhamnose. dTDP-L-rhamnose + NADP+ <=> dTDP-4-dehydro-beta-L-rhamnose + NADPH + H+ (R02777, EC 1.1.1.133). Catalysed by dTDP-4-dehydrorhamnose 3,5-epimerase/reductase: CSV91_03710.

Further reactions:
* UDP-N-acetyl-alpha-D-glucosamine <=> UDP-N-acetyl-D-mannosamine (R00420, EC 5.1.3.14). Catalysed by UDP-N-acetylglucosamine 2-epimerase (non-hydrolysing): CSV91_02885.
* D-Glucose 1-phosphate <=> UDP-glucose. UTP + D-Glucose 1-phosphate <=> Diphosphate + UDP-glucose (R00289, EC 2.7.7.9). Catalysed by UTP--glucose-1-phosphate uridylyltransferase: CSV91_05340.
* N-Acetyl-alpha-D-glucosamine 1-phosphate => UDP-N-acetyl-alpha-D-glucosamine. UTP + N-Acetyl-alpha-D-glucosamine 1-phosphate <=> Diphosphate + UDP-N-acetyl-alpha-D-glucosamine (R00416, EC 2.7.7.23). Catalysed by bifunctional UDP-N-acetylglucosamine pyrophosphorylase / glucosamine-1-phosphate N-acetyltransferase: glmU (CSV91_07920).

Other genes on the map:
* galE (CSV91_06785): UDP-glucose 4-epimerase GalE [K01784; EC 5.1.3.2]
* glf (CSV91_01425): UDP-galactopyranose mutase [K01854; EC 5.4.99.9]
* CSV91_06465: mannose-6-phosphate isomerase [K01809; EC 5.3.1.8]

Modules complete in this genome:
* dTDP-L-Rha biosynthesis, Glc-1P => dTDP-L-Rha (M00793)
